MapMan bin: Cell wall organisation > cutin and suberin > cuticular lipid formation > acyl-reduction pathway > fatty acyl CoA reductase
Species: Gossypium hirsutum
Database: MapMan bin assignment (PLAZA 5.0)
Identifier: 21.9.1.6.1
Parent bin: Cell wall organisation > cutin and suberin > cuticular lipid formation > acyl-reduction pathway

Genes assigned to this bin (7):
Gohir.A08G004500, Gohir.A07G109100, Gohir.A09G094650, Gohir.D07G112800, Gohir.D08G014800, Gohir.D09G092901, Gohir.A09G092900
